Pathway: Nucleocytoplasmic transport - Oncorhynchus keta (chum salmon)
KEGG pathway oke03013
Organism: Oncorhynchus keta (chum salmon) (Eukaryotes > Animals > Fishes > other Teleostei)
Derived from the reference map by orthology, which does not show that the pathway is active here.
Class: Genetic Information Processing > Translation

[Genes]
* eef1a1a (118369684): elongation factor 1-alpha 1a [K03231]
* eef1a1l3 (118373317): elongation factor 1-alpha-like [K03231]
* 118398257: elongation factor 1-alpha-like [K03231]
* 118398258: elongation factor 1-alpha, oocyte form-like [K03231]
* 118399241: elongation factor 1-alpha [K03231]
* 118399242: elongation factor 1-alpha, oocyte form [K03231]
* 118400307: elongation factor 1-alpha, somatic form-like [K03231]
* 118363849: sentrin-specific protease 2-like isoform X1 [K03345; EC 3.4.22.68]
* 118375672: sentrin-specific protease 2-like isoform X1 [K03345; EC 3.4.22.68]
* 118378074: 60S ribosomal export protein NMD3 isoform X1 [K07562]
* 118397352: 60S ribosomal export protein NMD3-like [K07562]
* 118362978: GTP-binding nuclear protein Ran-like [K07936]
* 118363499: GTP-binding nuclear protein Ran isoform X1 [K07936]
* ran (118375701): GTP-binding nuclear protein Ran [K07936]
* 118395453: GTP-binding nuclear protein Ran-like [K07936]
* 118394541: LOW QUALITY PROTEIN: nucleoprotein TPR-like [K09291]
* 118363753: small ubiquitin-related modifier 1 [K12160]
* 118363845: small ubiquitin-related modifier 3 [K12160]
* 118364830: small ubiquitin-related modifier 2 [K12160]
* 118369382: small ubiquitin-related modifier 1 [K12160]
* 118370218: small ubiquitin-related modifier 1 [K12160]
* 118370281: small ubiquitin-related modifier 3 [K12160]
* 118374247: small ubiquitin-related modifier 2 [K12160]
* 118379749: small ubiquitin-related modifier 3-like [K12160]
* sumo3b (118382587): small ubiquitin-related modifier 3 [K12160]
* 118383774: small ubiquitin-related modifier 1 isoform X1 [K12160]
* 118389301: small ubiquitin-related modifier 2 [K12160]
* 118379950: E3 SUMO-protein ligase RanBP2-like [K12172; EC 2.3.2.-]
* ddx39b (118380466): DEAD (Asp-Glu-Ala-Asp) box polypeptide 39B isoform X1 [K12812; EC 5.6.2.7]
* acin1b (118368872): LOW QUALITY PROTEIN: apoptotic chromatin condensation inducer 1b [K12875]
* 118392087: apoptotic chromatin condensation inducer in the nucleus-like isoform X1 [K12875]
* 118395250: LOW QUALITY PROTEIN: apoptotic chromatin condensation inducer in the nucleus-like [K12875]
* acin1a (118401869): apoptotic chromatin condensation inducer in the nucleus isoform X1 [K12875]
* rbm8a (118364405): RNA-binding protein 8A isoform X1 [K12876]
* 118367458: RNA-binding protein 8A-like isoform X1 [K12876]
* 118358835: protein mago nashi homolog [K12877]
* magoh (118393533): protein mago nashi homolog [K12877]
* thoc1 (118394825): THO complex subunit 1 [K12878]
* 118390195: THO complex subunit 2-like isoform X1 [K12879]
* 118391260: THO complex subunit 2-like [K12879]
* 118372907: THO complex subunit 3-like [K12880]
* thoc3 (118377819): THO complex subunit 3 [K12880]
* 118364932: THO complex subunit 4-like [K12881]
* 118365593: THO complex subunit 4-like [K12881]
* 118384695: THO complex subunit 4-like isoform X1 [K12881]
* 118389230: THO complex subunit 4-like [K12881]
* 118363544: nuclear cap-binding protein subunit 1-like isoform X1 [K12882]
* 118378803: nuclear cap-binding protein subunit 1 [K12882]
* ncbp2 (118378783): nuclear cap-binding protein subunit 2 [K12883]
* 118365060: eukaryotic initiation factor 4A-III [K13025; EC 5.6.2.7]
* 118389095: eukaryotic initiation factor 4A-III [K13025; EC 5.6.2.7]
* 118362698: pinin-like [K13114]
* 118368134: pinin-like [K13114]
* snupn (118396341): snurportin-1 [K13151]
* 118362385: serine/arginine repetitive matrix protein 1-like isoform X1 [K13171]
* srrm1 (118368411): serine/arginine repetitive matrix protein 1 isoform X1 [K13171]
* 118377435: THO complex subunit 5 homolog isoform X1 [K13174]
* 118394071: THO complex subunit 5 homolog [K13174]
* thoc6 (118384276): THO complex subunit 6 homolog [K13175]
* thoc7 (118400169): THO complex subunit 7 homolog isoform X1 [K13176]
* sec13 (118373780): protein transport protein SEC13 [K14004]
* nxf1a (118381071): nuclear RNA export factor 1 isoform X1 [K14284]
* 118385113: nuclear RNA export factor 1-like [K14284]
* 118390365: nuclear RNA export factor 1-like isoform X1 [K14284]
* nxt2 (118375488): NTF2-related export protein 2 isoform X1 [K14285]
* 127918135: exportin-T [K14288]
* 118379829: exportin-5-like [K14289]
* 118364996: exportin-1 [K14290]
* 118381297: exportin-1-like [K14290]
* 118389179: exportin-1 [K14290]
* phax (118387279): phosphorylated adapter RNA export protein [K14291]
* 118365223: importin subunit beta-1-like isoform X1 [K14293]
* 118384142: importin subunit beta-1 isoform X1 [K14293]
* 118360321: partner of Y14 and mago [K14294]
* 118360789: partner of Y14 and mago [K14294]
* nup50 (118381649): nuclear pore complex protein Nup50 [K14295]
* 118391204: nuclear pore complex protein Nup98-Nup96-like isoform X1 [K14297]
* nup133 (118364873): nuclear pore complex protein Nup133 [K14300]
* 118374388: nuclear pore complex protein Nup133 [K14300]
* 118392474: nuclear pore complex protein Nup37 [K14302]
* nup160 (118400976): nuclear pore complex protein Nup160 [K14303]
* 118398726: nucleoporin Nup43-like [K14305]
* nup62l (118390243): nuclear pore complex protein Nup62 [K14306]
* 118391303: nuclear pore complex protein Nup62 [K14306]
* 118361667: LOW QUALITY PROTEIN: nucleoporin p58/p45-like [K14307]
* nup54 (118387815): nuclear pore complex protein Nup54 [K14308]
* nup93 (118396662): nuclear pore complex protein Nup93 [K14309]
* 118401283: nuclear pore complex protein Nup93 [K14309]
* nup205 (118401053): nuclear pore complex protein Nup205 [K14310]
* nup188 (118387354): nuclear pore complex protein Nup188 [K14311]
* nup155 (118387722): nuclear pore complex protein Nup155 [K14312]
* 118378563: nucleoporin NUP35 isoform X1 [K14313]
* nup210 (118361405): nuclear pore complex protein Nup210 [K14314]
* 118367684: nuclear pore complex protein Nup210 [K14314]
* ndc1 (118375981): nucleoporin NDC1 [K14315]
* pom121 (118389996): nuclear pore complex protein Nup121 [K14316]
* 118391075: nuclear pore complex protein Nup121 [K14316]
* nup88 (118391089): nuclear pore complex protein Nup88 [K14318]
* 118384583: ran GTPase-activating protein 1-like isoform X1 [K14319]
* aaas (118361356): aladin [K14320]
* nup42 (118378675): nucleoporin-like protein 2 [K14321]
* 118399083: nucleoporin-like protein 2 [K14321]
* 118365208: protein CASC3 [K14323]
* 118384441: protein CASC3 [K14323]
* 118363899: histone deacetylase complex subunit SAP18 [K14324]
* 118377277: histone deacetylase complex subunit SAP18 [K14324]
* 118357757: RNA-binding protein with serine-rich domain 1 [K14325]
* 118373746: RNA-binding protein with serine-rich domain 1 [K14325]
* 118388160: regulator of nonsense transcripts 1-like isoform X1 [K14326; EC 5.6.2.5, 5.6.2.3]
* 118394507: regulator of nonsense transcripts 1-like isoform X1 [K14326; EC 5.6.2.5, 5.6.2.3]
* 118401473: regulator of nonsense transcripts 1 isoform X1 [K14326; EC 5.6.2.5, 5.6.2.3]
* 118402279: regulator of nonsense transcripts 1-like isoform X1 [K14326; EC 5.6.2.5, 5.6.2.3]
* 118366160: regulator of nonsense transcripts 2 [K14327]
* 118392280: regulator of nonsense transcripts 2 [K14327]
* 118363636: regulator of nonsense transcripts 3 [K14328]
* upf3a (118367207): regulator of nonsense transcripts 3A isoform X1 [K14328]
* upf3b (118380262): regulator of nonsense transcripts 3B [K14328]
* 118385878: regulator of nonsense transcripts 3 [K14328]
* 118364580: importin subunit alpha-6-like [K15042]
* kpna7 (118375464): importin subunit alpha-8 isoform X1 [K15043]
* 118384681: importin subunit alpha-1-like [K15043]
* 118359995: ATP-dependent RNA helicase DDX19A-like [K18655; EC 5.6.2.7]
* ddx19a (118360758): ATP-dependent RNA helicase DDX19A isoform X1 [K18655; EC 5.6.2.7]
* 118373682: ATP-dependent RNA helicase DDX19A-like [K18655; EC 5.6.2.7]
* gle1 (118358204): mRNA export factor GLE1 [K18723]
* 118373188: transportin-1 [K18752]
* 118385373: transportin-1 [K18752]
* ipo4 (118370657): importin-4 isoform X28 [K20221]
* 118371420: importin-4-like [K20221]
* 118374887: LOW QUALITY PROTEIN: importin-5 [K20222]
* 118374892: LOW QUALITY PROTEIN: importin-5-like [K20222]
* 118370895: importin-7 [K20223]
* 118383670: importin-7-like [K20223]
* 118388263: importin-9 [K20224]
* 118399983: importin-9-like isoform X1 [K20224]
* 118363607: transmembrane protein 33 [K20724]
* tmem33 (118379873): transmembrane protein 33 [K20724]
* 118372382: importin subunit alpha-4 isoform X2 [K23583]
* 118377658: importin subunit alpha-3 [K23583]
* ipo11 (118393498): importin-11 [K25201]
* xpo4 (118371553): exportin-4 [K25203]
* 118386254: exportin-4 [K25203]
* xpo6 (118384229): exportin-6 [K25204]
